L-proline degradation into L-glutamate in Embleya scabrispora

Class: Amino-acid degradation. Proteins placed by automatic annotation (unreviewed entries).

Sub-pathway: L-glutamate from L-proline
Step 1 of 2: proline dehydrogenase (EC 1.5.5.2). Genes: B4N89_04760 (A0A1T3NU36)
  L-proline + a quinone = (S)-1-pyrroline-5-carboxylate + a quinol + H(+) [RHEA:23784]
Step 2 of 2: L-glutamate gamma-semialdehyde dehydrogenase (EC 1.2.1.88). Genes: B4N89_04755 (A0A1T3NU68), B4N89_18905 (A0A1T3P0V3)
  L-glutamate 5-semialdehyde + NAD(+) + H2O = L-glutamate + NADH + 2 H(+) [RHEA:30235]
